Ether lipid biosynthesis in Toxocara canis

Class: Glycerolipid metabolism. Proteins placed by automatic annotation (unreviewed entries).

Member: alkylglycerone-phosphate synthase (EC 2.5.1.26). Genes: ads-1 (Tcan_02428, A0A0B2UPX1), ads-1 (Tcan_17607, A0A0B2VFI5), ads-1 (Tcan_17610, A0A0B2VLS0), A0A183TXD1, A0A183VBK9, A0A183VBL0
  a long chain fatty alcohol + a 1-acylglycerone 3-phosphate = a 1-O-alkylglycerone 3-phosphate + a long-chain fatty acid + H(+) [RHEA:36171]
